Organism: Mus musculus (translated from human by orthology)
Evidence: text mining, prediction, high-throughput screens or automatic expansion of pathway diagrams; not curated as such by hand

Text-mined or predicted regulation:
1. E2f1 (Transcription factor E2F1) regulates transcription of [this gene product] [PAZAR, DoRothEA confidence D; PMID 21310950]
2. Ets1 (Protein C-ets-1) regulates transcription of [this gene product] [PAZAR, DoRothEA confidence D; PMID 20019798]
3. Mitf (Microphthalmia-associated transcription factor) regulates transcription of [this gene product] [PAZAR, DoRothEA confidence D; PMID 21258399]
4. Transcription factors without a cited paper, each regulates transcription of [this gene product]: Cebpa [HOCOMOCO, PAZAR, DoRothEA confidence C]; Ctcf, Egr1, Esr1, Gata3, Hnf4a, Stat1, Tfap2c [PAZAR, DoRothEA confidence D]; Fos [JASPAR, PAZAR, DoRothEA confidence C]; Irf1, Klf6, Nr1h2, Prdm14, Prox1, Srebf2, Zeb1, Zfp273, Zfp457, Zfp58, Zfp595, Zfp708, Zfp738, Zfp85, Zkscan1, Znf728 [ReMap, DoRothEA confidence D]

Target: Padi1
Identifier: Q9Z185
Protein name: Protein-arginine deiminase type-1